One subsystem of EMBL GEMs Hydrogenoanaerobacterium saccharovorans CGMCC 1 5070, a genome-scale metabolic model of Hydrogenoanaerobacterium saccharovorans CGMCC 1 5070: 19 reactions and 34 genes.
The model file names no subsystems; reactions are grouped by the subsystem or pathway that their identifiers have in BiGG, VMH, KEGG or MetaCyc, so a group may be only a fragment of its pathway.

- Ethanol + Nicotinamide adenine dinucleotide phosphate ⇌ Acetaldehyde + H+ + Nicotinamide adenine dinucleotide phosphate - reduced in the cytosol. Alcohol dehydrogenase (ethanol, NADP) (EC 1.1.1.1, 1.1.1.184, 1.1.1.2), encoded by WP_092750633.1 or WP_092752694.1.
- D-Glycerate 2-phosphate ⇌ H2O + Phosphoenolpyruvate in the cytosol. Enolase (EC 4.2.1.11), encoded by WP_092753922.1.
- ADP + H+ + Phosphoenolpyruvate → ATP + Pyruvate in the cytosol. Pyruvate kinase (EC 2.7.1.40), encoded by WP_092755554.1.
- Nicotinamide adenine dinucleotide + Dihydrolipolprotein → H+ + Nicotinamide adenine dinucleotide - reduced + Lipoylprotein in the cytosol. Glycine-cleavage complex (EC 1.8.1.4), encoded by WP_092751311.1 or (WP_092750973.1 and WP_092750975.1 and WP_092750977.1 and WP_092751311.1).
- ATP + D-Glucose → ADP + D-Glucose 6-phosphate + H+ in the cytosol. Hexokinase (D-glucose:ATP) (EC 2.7.1.2), encoded by WP_092751187.1 or WP_092752929.1 or WP_092755719.1 or WP_092756084.1.
- D-Glucose 6-phosphate ⇌ D-Fructose 6-phosphate in the cytosol. Glucose-6-phosphate isomerase (EC 5.3.1.9), encoded by WP_092753843.1.
- ATP + D-Fructose 6-phosphate → ADP + D-Fructose 1,6-bisphosphate + H+ in the cytosol. Phosphofructokinase (EC 2.7.1.11), encoded by WP_092751197.1.
- D-Fructose 1,6-bisphosphate ⇌ Dihydroxyacetone phosphate + Glyceraldehyde 3-phosphate in the cytosol. Fructose-bisphosphate aldolase (EC 4.1.2.13), encoded by WP_092750879.1 or WP_092752583.1 or WP_092753795.1.
- Dihydroxyacetone phosphate ⇌ Glyceraldehyde 3-phosphate in the cytosol. Triose-phosphate isomerase (EC 5.3.1.1), encoded by WP_092750821.1 or WP_092756046.1.
- Glyceraldehyde 3-phosphate + Nicotinamide adenine dinucleotide + Phosphate ⇌ 3-Phospho-D-glyceroyl phosphate + H+ + Nicotinamide adenine dinucleotide - reduced in the cytosol. Glyceraldehyde-3-phosphate dehydrogenase (EC 1.2.1.59), encoded by WP_092753486.1.
- 3-Phospho-D-glycerate + ATP ⇌ 3-Phospho-D-glyceroyl phosphate + ADP in the cytosol. Phosphoglycerate kinase (EC 2.7.2.3), encoded by WP_092750821.1 or WP_092756044.1.
- D-Fructose 1,6-bisphosphate + H2O → D-Fructose 6-phosphate + Phosphate in the cytosol. Fructose-bisphosphatase (EC 3.1.3.11), encoded by WP_092752603.1.
- GTP + Oxaloacetate → CO2 + GDP + Phosphoenolpyruvate in the cytosol. PEPCK re (EC 4.1.1.32), encoded by WP_092753691.1.
- D-Glycerate 2-phosphate ⇌ 3-Phospho-D-glycerate in the cytosol. Phosphoglycerate mutase (EC 5.4.2.12), encoded by WP_092752392.1 or WP_092752503.1 or WP_092755914.1 or WP_092756048.1.
- Glycogen → Branching glycogen in the cytosol. 1,4-alpha-glucan branching enzyme (glycogen -> bglycogen) (EC 2.4.1.18), encoded by WP_092755901.1.
- Branching glycogen + Phosphate → D-Glucose 1-phosphate in the cytosol. Glycogen phosphorylase (EC 2.4.1.1), encoded by WP_092754820.1 or WP_092756281.1.
- ATP + D-Glucose 1-phosphate + H+ → ADPglucose + Diphosphate in the cytosol. Glucose-1-phosphate adenylyltransferase (EC 2.7.7.27), encoded by WP_092755904.1 or WP_092755906.1.
- ADPglucose → ADP + Glycogen + H+ in the cytosol. Glycogen synthase (ADPGlc) (EC 2.4.1.21), encoded by WP_092755908.1 or WP_092756657.1.
- Glycogen + Phosphate → D-Glucose 1-phosphate in the cytosol. Glycogen phosphorylase, encoded by WP_092754820.1 or WP_092755901.1 or WP_092756281.1.

Genes: WP_092750633.1, WP_092752694.1, WP_092753922.1, WP_092750879.1, WP_092752583.1, WP_092753795.1, WP_092752603.1, WP_092753486.1, WP_092751311.1, WP_092750973.1, WP_092750975.1, WP_092750977.1, WP_092755901.1, WP_092754820.1, WP_092756281.1, WP_092755908.1, WP_092756657.1, WP_092755904.1, WP_092755906.1, WP_092751187.1, WP_092752929.1, WP_092755719.1, WP_092756084.1, WP_092753691.1, WP_092751197.1, WP_092753843.1, WP_092750821.1, WP_092756044.1, WP_092752392.1, WP_092752503.1, WP_092755914.1, WP_092756048.1, WP_092755554.1, WP_092756046.1

Subsystem: Glycolysis / Gluconeogenesis